Organism: Actinidia chinensis
Source: MapMan bin assignment (PLAZA 5.0)

Genes assigned to this bin (28):
Actinidia00294 Actinidia01164 Actinidia02935 Actinidia09454 Actinidia09455 Actinidia10211 Actinidia10571 Actinidia10887 Actinidia11209 Actinidia12651 Actinidia12687 Actinidia13813 Actinidia18902 Actinidia19403 Actinidia22113 Actinidia23376 Actinidia23775 Actinidia23776 Actinidia23777 Actinidia25036 Actinidia27098 Actinidia28942 Actinidia30375 Actinidia30582 Actinidia31072
Actinidia33465 Actinidia35123 Actinidia37910

MapMan bin: Protein modification > protein folding > protein folding catalyst (FKBP)
Identifier: 18.13.2
Parent bin: Protein modification > protein folding
